# BST1
Organism: Canis lupus familiaris

Ligands in cell-cell communication lists:
1. SCRG1: listed by ConnectomeDB2025; inferred from the human pair; PMID 24413464